Organism: Lentibacter algarum. Proteins placed by automatic annotation (unreviewed entries).

Sub-pathway: betaine aldehyde from choline (cytochrome c reductase route)
Step 1 of 1: choline dehydrogenase (EC 1.1.99.1). Genes: SAMN05444486_102289 (A0A1H3K341)
  choline + A = betaine aldehyde + AH2 [RHEA:17433]

Not placed at a step:
Other members. Genes: betI (SAMN05444486_102287, A0A1H3K1B2)

Pathway: betaine biosynthesis via choline pathway (amine and polyamine biosynthesis) in Lentibacter algarum.
